RNA degradation - Shewanella polaris
KEGG pathway spol03018
Organism: Shewanella polaris (Prokaryotes > Bacteria > other Gammaproteobacteria > Shewanella)
Derived from the reference map by orthology, which does not show that the pathway is active here.
Class: Genetic Information Processing > Folding, sorting and degradation

The correct processing, quality control and turnover of cellular RNA molecules are critical to many aspects in the expression of genetic information. In eukaryotes, two major pathways of mRNA decay exist and both pathways are initiated by poly(A) shortening of the mRNA. In the 5' to 3' pathway, this is followed by decapping which then permits the 5' to 3' exonucleolytic degradation of transcripts. In the 3' to 5' pathway, the exosome, a large multisubunit complex, plays a key role. The exosome exists in archaeal cells, too. In bacteria, endoribonuclease E, a key enzyme involved in RNA decay and processing, organizes a protein complex called degradosome. RNase E or R interacts with the phosphate-dependent exoribonuclease polynucleotide phosphorylase, DEAD-box helicases, and additional factors in the RNA-degrading complex.

Genes
- rppH (FH971_05055): RNA pyrophosphohydrolase [K08311; EC 3.6.1.-]
- FH971_12115: ribonuclease E [K08300; EC 3.1.26.12]
- rhlB (FH971_02215): ATP-dependent RNA helicase RhlB [K03732; EC 5.6.2.7]
- eno (FH971_08035): phosphopyruvate hydratase [K01689; EC 4.2.1.11]
- FH971_14820: phosphopyruvate hydratase [K01689; EC 4.2.1.11]
- pnp (FH971_15070): polyribonucleotide nucleotidyltransferase [K00962; EC 2.7.7.8]
- FH971_02945: DEAD/DEAH box helicase [K11927; EC 5.6.2.7]
- FH971_03230: DEAD/DEAH box helicase [K11927; EC 5.6.2.7]
- FH971_04255: DEAD/DEAH box helicase [K11927; EC 5.6.2.7]
- FH971_05855: DEAD/DEAH box helicase [K11927; EC 5.6.2.7]
- FH971_06300: DEAD/DEAH box helicase [K11927; EC 5.6.2.7]
- FH971_09180: DEAD/DEAH box helicase [K11927; EC 5.6.2.7]
- FH971_15200: DEAD/DEAH box helicase [K11927; EC 5.6.2.7]
- FH971_17405: ribonuclease R [K12573; EC 3.1.13.1]
- FH971_18615: DEAD/DEAH box helicase [K05592; EC 5.6.2.7]
- recQ (FH971_00535): DNA helicase RecQ [K03654; EC 5.6.2.4]
- FH971_10355: RecQ family ATP-dependent DNA helicase [K03654; EC 5.6.2.4]
- rho (FH971_02205): transcription termination factor Rho [K03628]
- dnaK (FH971_15210): molecular chaperone DnaK [K04043]
- groL (FH971_18380): chaperonin GroEL [K04077; EC 5.6.1.7]
- hfq (FH971_17185): RNA chaperone Hfq [K03666]
- ppk1 (FH971_11915): polyphosphate kinase 1 [K00937; EC 2.7.4.1]
- pcnB (FH971_17020): polynucleotide adenylyltransferase PcnB [K00970; EC 2.7.7.19]
